One subsystem of EMBL GEMs Nitrincola nitratireducens AK23, a genome-scale metabolic model of Nitrincola nitratireducens AK23: 3 reactions and 2 genes.
The model file names no subsystems; reactions are grouped by the subsystem or pathway that their identifiers have in BiGG, VMH, KEGG or MetaCyc, so a group may be only a fragment of its pathway.

1. Dihydroneopterin aldolase
   Dihydroneopterin → Glycolaldehyde + 2 Amino 4 hydroxy 6 hydroxymethyl 7 8 dihydropteridine  (cytosol)

2. Dihydropteroate synthase
   4-Aminobenzoate + 2 Amino 4 hydroxy 6 hydroxymethyl 7 8 dihydropteridine → Dihydropteroate + H2O  (cytosol)
   Genes: WP_036514231.1

3. PABB, EC 2.6.1.85
   Chorismate + Ammonium → 4-amino-4-deoxychorismate + H2O  (cytosol)
   Genes: WP_036512933.1

Genes: WP_036514231.1, WP_036512933.1

Subsystem: Folate biosynthesis